# Cell wall organisation > cellulose > cellulose synthase complex (CSC) > CSC assembly > regulatory protein (STELLO)

Organism: Eucalyptus grandis
Source: MapMan bin assignment (PLAZA 5.0)

Genes assigned to this bin (1):
- LOC104445003 (probable glycosyltransferase STELLO1)

Identifier: 21.1.1.2.1
Parent bin: Cell wall organisation > cellulose > cellulose synthase complex (CSC) > CSC assembly
